Alternate Carbon Metabolism in Acetitomaculum ruminis DSM 5522
Subsystem of EMBL GEMs Acetitomaculum ruminis DSM 5522, a genome-scale metabolic model of Acetitomaculum ruminis DSM 5522. It holds 48 reactions and 35 genes.
The model file names no subsystems; reactions are grouped by the subsystem or pathway that their identifiers have in BiGG, VMH, KEGG or MetaCyc, so a group may be only a fragment of its pathway.

reaction | equation | compartment | EC | gene rule | PMID
Arbutin 6-phosphate glucohydrolase | Arbutin 6-phosphate + H2O -> D-Glucose 6-phosphate + Hydroquinone | cytosol | 3.2.1.86 | WP_092873907.1 | -
Phosphoglucomutase | D-Glucose 1-phosphate <-> D-Glucose 6-phosphate | cytosol | 5.4.2.5 | WP_092869749.1 or WP_092870497.1 | -
N-Acetylneuraminate lyase | N-Acetylneuraminate -> N-Acetyl-D-mannosamine + Pyruvate | cytosol | 4.1.3.3 | - | -
Methylisocitrate lyase | Methylisocitrate <-> Pyruvate + Succinate | cytosol | 4.1.3.30 | - | -
Alcohol dehydrogenase (methanol) | Methanol + Nicotinamide adenine dinucleotide <-> Formaldehyde + H+ + Nicotinamide adenine dinucleotide - reduced | cytosol | 1.1.1.244 | WP_092870385.1 | -
Alcohol dehydrogenase (glycerol) | D-Glyceraldehyde + H+ + Nicotinamide adenine dinucleotide - reduced <-> Glycerol + Nicotinamide adenine dinucleotide | cytosol | 1.1.1.72 | WP_092870385.1 | -
Alcohol dehydrogenase (butanol) | Nicotinamide adenine dinucleotide + Butanol <-> Butanal + H+ + Nicotinamide adenine dinucleotide - reduced | cytosol | 1.1.1, 1.1.1.- | WP_092870385.1 | -
Butyraldehyde:ferredoxin oxidoreductase | Butanal + H2O + Ferredoxin (oxidized form 4:2) <-> Butyrate (n-C4:0) + 3 H+ + Ferredoxin (reduced form 4:2) | cytosol | - | - | -
Pyruvate synthase | 2-Oxobutanoate + Coenzyme A + Ferredoxin (oxidized form 4:2) <-> CO2 + H+ + Propanoyl-CoA + Ferredoxin (reduced form 4:2) | cytosol | - | - | -
2-methylcitrate synthase | H2O + Oxaloacetate + Propanoyl-CoA -> 2-Methylcitrate + Coenzyme A + H+ | cytosol | 2.3.3.5 | WP_092869855.1 | -
Phosphate acetyltransferase | Phosphate + Propanoyl-CoA -> Coenzyme A + Propanoyl phosphate | cytosol | 2.3.1.8 | WP_092870169.1 | -
Propionate kinase | ADP + Propanoyl phosphate <-> ATP + Propionate (n-C3:0) | cytosol | 2.7.2.15 | WP_092870167.1 | -
Allantoate amidohydrolase | Allantoate + 2 H+ + 2 H2O -> CO2 + 2 Ammonium + (-)-Ureidoglycolate | cytosol | 3.5.3.9 | - | -
L-fucose isomerase | D Arabinose <-> D-Ribulose | cytosol | 5.3.1.3 | WP_092869955.1 | -
6-phospho-beta-glucosidase | H2O + 6pgg c -> D-Glucose 6-phosphate + D-Glucose | cytosol | - | WP_092873907.1 | -
3,5-cyclic-nucleotide phosphodiesterase | H2O + Cyclic diguanosine monophosphate -> H+ + 5-Phosphoguanylyl(3->5)guanosine | cytosol | - | WP_092869780.1 or WP_092870290.1 or WP_092870355.1 or WP_092870670.1 or WP_092871392.1 or WP_092871526.1 or WP_092871713.1 or WP_092872629.1 or WP_092872731.1 or WP_092873125.1 | -
Beta-fructofuranosidase | H2O + Sucrose 6-phosphate -> D-Fructose + D-Glucose 6-phosphate | cytosol | 3.2.1.26 | WP_092871049.1 or WP_092872693.1 | -
Hexokinase (D-fructose:ATP) | ATP + D-Fructose -> ADP + D-Fructose 6-phosphate + H+ | cytosol | 2.7.1.4 | WP_092872691.1 | -
D-fructose 6-phosphate phosphatase | D-Fructose 6-phosphate + H2O -> D-Fructose + Phosphate | cytosol | - | WP_092874051.1 | -
Mannose-6-phosphate isomerase | D-Mannose 6-phosphate <-> D-Fructose 6-phosphate | cytosol | 5.3.1.8 | - | -
Fructose-1-phosphate kinase | ATP + D-Fructose 1-phosphate -> ADP + D-Fructose 1,6-bisphosphate + H+ | cytosol | 2.7.1.56 | - | -
Glycerol-3-phosphate dehydrogenase (NADP) | Glycerol 3-phosphate + Nicotinamide adenine dinucleotide phosphate <-> Dihydroxyacetone phosphate + H+ + Nicotinamide adenine dinucleotide phosphate - reduced | cytosol | 1.1.1.94 | WP_092870113.1 | -
Tagatose-bisphosphate aldolase | D-Tagatose 1,6-biphosphate <-> Dihydroxyacetone phosphate + Glyceraldehyde 3-phosphate | cytosol | 4.1.2.40 | - | -
Glycerol-3-phosphatase | Glycerol 3-phosphate + H2O -> Glycerol + Phosphate | cytosol | 3.1.3.21 | WP_092874051.1 | -
Galactitol-1-phosphate dehydrogenase | Galactitol 1-phosphate + Nicotinamide adenine dinucleotide <-> H+ + Nicotinamide adenine dinucleotide - reduced + D-Tagatose 6-phosphate | cytosol | 1.1.1.251, 1.1.1. | - | -
Phosphofructokinase | ATP + D-Tagatose 6-phosphate -> ADP + H+ + D-Tagatose 1,6-biphosphate | cytosol | 2.7.1.56 | WP_092871231.1 | -
Lactaldehyde dehydrogenase | H2O + L-Lactaldehyde + Nicotinamide adenine dinucleotide -> 2 H+ + L-Lactate + Nicotinamide adenine dinucleotide - reduced | cytosol | 1.2.1.22 | - | -
Lacaldehyde reductase (S-propane-1,2-diol forming) | H+ + L-Lactaldehyde + Nicotinamide adenine dinucleotide - reduced <-> (S)-Propane-1,2-diol + Nicotinamide adenine dinucleotide | cytosol | 1.1.1.77 | WP_092873449.1 | -
2-Oxobutanoate formate lyase | 2-Oxobutanoate + Coenzyme A -> Formate + Propanoyl-CoA | cytosol | 2.3.1.54 | WP_092870381.1 and WP_092870387.1 | -
Phosphoglycolate phosphatase | 2-Phosphoglycolate + H2O -> Glycolate + Phosphate | cytosol | 3.1.3.18 | WP_092871695.1 | -
Phosphomannomutase | D-Mannose 1-phosphate <-> D-Mannose 6-phosphate | cytosol | 5.4.2.8 | WP_092870427.1 | -
Mannose 6-phosphate phosphatase | H2O + D-Mannose 6-phosphate -> D-Mannose + Phosphate | cytosol | - | WP_092874051.1 | -
Hexokinase (D-mannose:ATP) | ATP + D-Mannose -> ADP + H+ + D-Mannose 6-phosphate | cytosol | 2.7.1.7 | - | -
Sucrose hydrolyzing enzyme | H2O + Sucrose -> D-Fructose + D-Glucose | cytosol | 3.2.1.48 | WP_092871049.1 or WP_092872693.1 | -
UDPglucose 4-epimerase | UDPglucose <-> UDPgalactose | cytosol | 5.1.3.2 | WP_092871810.1 or WP_092874318.1 | -
Xylose isomerase | D-Xylose <-> D-Xylulose | cytosol | 5.3.1.5 | - | -
Xylulokinase | ATP + D-Xylulose -> ADP + H+ + D-Xylulose 5-phosphate | cytosol | 2.7.1.17 | WP_092874069.1 | -
Amylomaltase (maltotriose) | Maltose + Maltotriose -> D-Glucose + Maltotetraose | cytosol | 2.4.1.25 | WP_092871131.1 | -
Amylomaltase (maltotetraose) | Maltose + Maltotetraose -> D-Glucose + Maltopentaose | cytosol | 2.4.1.25 | WP_092871131.1 | -
Amylomaltase (maltopentaose) | Maltose + Maltopentaose -> D-Glucose + Maltohexaose | cytosol | 2.4.1.25 | WP_092871131.1 | -
Amylomaltase (maltohexaose) | Maltose + Maltohexaose -> D-Glucose + Maltoheptaose | cytosol | 2.4.1.25 | WP_092871131.1 | -
Maltodextrin glucosidase (maltoheptaose) | H2O + Maltoheptaose -> D-Glucose + Maltohexaose | cytosol | 3.2.1.20 | WP_092870415.1 or WP_092873868.1 | -
Maltodextrin glucosidase (maltohexaose) | H2O + Maltohexaose -> D-Glucose + Maltopentaose | cytosol | 3.2.1.20 | WP_092870415.1 or WP_092873868.1 | -
Maltodextrin glucosidase (maltopentaose) | H2O + Maltopentaose -> D-Glucose + Maltotetraose | cytosol | 3.2.1.74 | WP_092870415.1 or WP_092873868.1 | -
Maltodextrin glucosidase (maltotetraose) | H2O + Maltotetraose -> D-Glucose + Maltotriose | cytosol | - | WP_092870415.1 or WP_092873868.1 | -
Maltodextrin glucosidase (maltotriose) | H2O + Maltotriose -> D-Glucose + Maltose | cytosol | 3.2.1.20 | WP_092870415.1 or WP_092873868.1 | -
Ribose 5-phosphate phosphatase | H2O + Alpha-D-Ribose 5-phosphate -> Phosphate + D-Ribose | cytosol | - | WP_092874051.1 | -
Ribokinase | ATP + D-Ribose -> ADP + H+ + Alpha-D-Ribose 5-phosphate | cytosol | 2.7.1.15 | - | -